Path2Models BMID000000142071: Aminobenzoate degradation
Organism: Cyanobacterium stanieri (strain ATCC 29140 / PCC 7202)
1 reaction and 1 gene.
The model assigns no subsystems; reactions are grouped by the KEGG pathway of their KEGG reaction, so a group may be only a fragment of its pathway. Arrows are two-way because the pipeline did not curate directions.

1. Acylamide aminohydrolase, EC 3.5.1.13, 3.5.1.4, 3.5.5.1
   H2O + benzamide <-> NH4(+) + benzoate  (intracellular)
   Genes: Cyast_1496
   KEGG R05590